Gut microbiome atlas model msp_0444: Vitamin B6 metabolism
Organism: unclassified Ruminococcaceae (metagenomic species pangenome msp_0444)
7 reactions.
The model file names no subsystems; reactions are grouped by the subsystem or pathway that their identifiers have in BiGG, VMH, KEGG or MetaCyc, so a group may be only a fragment of its pathway.

- ATP + Pyridoxal -> ADP + Pyridoxal phosphate in the cytosol. ATP:pyridoxal 5'-phosphotransferase (EC 2.7.1.35), no gene assigned.
- ATP + Pyridoxol -> ADP + Pyridoxine phosphate in the cytosol. ATP:pyridoxal 5'-phosphotransferase (EC 2.7.1.35), no gene assigned.
- ATP + PM -> ADP + Pyridoxamine phosphate in the cytosol. ATP:pyridoxal 5'-phosphotransferase (EC 2.7.1.35), no gene assigned.
- 2-Oxoglutarate + 4-(Phosphonooxy)-threonine <-> L-Glutamate + 2-Oxo-3-hydroxy-4-phosphobutanoate in the cytosol. O-Phospho-4-hydroxy-L-threonine:2-oxoglutarate aminotransferase (EC 2.6.1.52), no gene assigned.
- H2O + 4-(Phosphonooxy)-threonine -> Phosphate + H+ + 4-Hydroxy-L-threonine in the cytosol. O-Phospho-4-hydroxy-L-threonine phospho-lyase (adding water) (EC 4.2.3.1), no gene assigned.
- NAD + 4-(Phosphonooxy)-threonine <-> NADH + H+ + 2-Amino-3-oxo-4-phosphonooxybutyrate in the cytosol. NAD-dependent threonine 4-phosphate dehydrogenase (EC 1.1.1.262), no gene assigned.
- H+ + 2-Amino-3-oxo-4-phosphonooxybutyrate -> CO2 + 3-Amino-2-oxopropyl phosphate in the cytosol. rxn05116, no gene assigned.